Organism: Pseudomonas agarici. Proteins placed by automatic annotation (unreviewed entries).

Sub-pathway: L-threonine from L-aspartate
Step 1 of 5: aspartate kinase (EC 2.7.2.4). Genes: AWM79_09230 (A0A0X1T075)
  L-aspartate + ATP = 4-phospho-L-aspartate + ADP [RHEA:23776]
Step 2 of 5: aspartate-semialdehyde dehydrogenase (EC 1.2.1.11). Genes: asd (AWM79_20985, A0A0X1T757)
  L-aspartate 4-semialdehyde + phosphate + NADP(+) = 4-phospho-L-aspartate + NADPH + H(+) [RHEA:24284]
Step 3 of 5: homoserine dehydrogenase (EC 1.1.1.3). Genes: AWM79_03900 (A0A0X1SXK9)
  L-homoserine + NAD(+) = L-aspartate 4-semialdehyde + NADH + H(+) [RHEA:15757]
Step 4 of 5: homoserine kinase (EC 2.7.1.39). Genes: thrB (AWM79_13125, A0A0X1T8P4)
  L-homoserine + ATP = O-phospho-L-homoserine + ADP + H(+) [RHEA:13985]
Step 5 of 5: threonine synthase (EC 4.2.3.1). Genes: AWM79_03905 (A0A0X1SY89)
  O-phospho-L-homoserine + H2O = L-threonine + phosphate [RHEA:10840]

Pathway: L-threonine biosynthesis (amino-acid biosynthesis) in Pseudomonas agarici.
